Photosynthesis > photorespiration > aminotransferase activities > glutamate-glyoxylate transaminase
Malus domestica, MapMan bin assignment (PLAZA 5.0)

Identifier: 1.3.3.1
Parent bin: Photosynthesis > photorespiration > aminotransferase activities

Genes assigned to this bin (2):
- MD13G1102800
- MD16G1103000
